Pathway: Aminoacyl-tRNA biosynthesis - Allofrancisella frigidaquae
KEGG pathway afri00970
Organism: Allofrancisella frigidaquae (Prokaryotes > Bacteria > other Gammaproteobacteria > Allofrancisella)
Genes are placed on KEGG's reference pathway by orthology. The organism may not use every step.
Only part of this genome's gene assignments is listed here.
Class: Genetic Information Processing > Translation

Reactions:
L-Tyrosine => L-Tyrosyl-tRNA(Tyr). ATP + L-Tyrosine + tRNA(Tyr) <=> AMP + Diphosphate + L-Tyrosyl-tRNA(Tyr) (R02918, EC 6.1.1.1). Catalysed by tyrosyl-tRNA synthetase: E3E15_02755.
L-Alanine => L-Alanyl-tRNA. ATP + L-Alanine + tRNA(Ala) <=> AMP + Diphosphate + L-Alanyl-tRNA (R03038, EC 6.1.1.7). Catalysed by alanyl-tRNA synthetase: alaS (E3E15_03755).
L-Arginine => L-Arginyl-tRNA(Arg). ATP + L-Arginine + tRNA(Arg) <=> AMP + Diphosphate + L-Arginyl-tRNA(Arg) (R03646, EC 6.1.1.19). Catalysed by arginyl-tRNA synthetase: argS (E3E15_05215).
L-Asparaginyl-tRNA(Asn) => L-Aspartyl-tRNA(Asn). L-Asparaginyl-tRNA(Asn) + L-Glutamate + Orthophosphate + ADP <=> L-Aspartyl-tRNA(Asn) + L-Glutamine + ATP + H2O (R04212, EC 6.3.5.6). Catalysed by aspartyl-tRNA(Asn)/glutamyl-tRNA(Gln) amidotransferase subunit A: gatA (E3E15_00585); aspartyl-tRNA(Asn)/glutamyl-tRNA(Gln) amidotransferase subunit B: gatB (E3E15_00590); aspartyl-tRNA(Asn)/glutamyl-tRNA(Gln) amidotransferase subunit C: gatC (E3E15_00580).
L-Cysteine => L-Cysteinyl-tRNA(Cys). ATP + L-Cysteine + tRNA(Cys) <=> AMP + Diphosphate + L-Cysteinyl-tRNA(Cys) (R03650, EC 6.1.1.16). Catalysed by cysteinyl-tRNA synthetase: E3E15_06655.
L-Glutamine => Glutaminyl-tRNA. ATP + L-Glutamine + tRNA(Gln) <=> AMP + Diphosphate + Glutaminyl-tRNA (R03652, EC 6.1.1.18). Catalysed by glutaminyl-tRNA synthetase: E3E15_05765.
Glutaminyl-tRNA => L-Glutamyl-tRNA(Gln). Glutaminyl-tRNA + L-Glutamate + Orthophosphate + ADP <=> L-Glutamyl-tRNA(Gln) + L-Glutamine + ATP + H2O (R03905, EC 6.3.5.7). Catalysed by aspartyl-tRNA(Asn)/glutamyl-tRNA(Gln) amidotransferase subunit A: gatA; aspartyl-tRNA(Asn)/glutamyl-tRNA(Gln) amidotransferase subunit B: gatB; aspartyl-tRNA(Asn)/glutamyl-tRNA(Gln) amidotransferase subunit C: gatC.
Glycine => Glycyl-tRNA(Gly). ATP + Glycine + tRNA(Gly) <=> AMP + Diphosphate + Glycyl-tRNA(Gly) (R03654, EC 6.1.1.14). Catalysed by glycyl-tRNA synthetase alpha chain: glyQ (E3E15_03055); glycyl-tRNA synthetase beta chain: E3E15_04360.
L-Histidine => L-Histidyl-tRNA(His). ATP + L-Histidine + tRNA(His) <=> AMP + Diphosphate + L-Histidyl-tRNA(His) (R03655, EC 6.1.1.21). Catalysed by histidyl-tRNA synthetase: hisS (E3E15_00795).
L-Isoleucine => L-Isoleucyl-tRNA(Ile). ATP + L-Isoleucine + tRNA(Ile) <=> AMP + Diphosphate + L-Isoleucyl-tRNA(Ile) (R03656, EC 6.1.1.5). Catalysed by isoleucyl-tRNA synthetase: ileS (E3E15_06215).
L-Leucine => L-Leucyl-tRNA. ATP + L-Leucine + tRNA(Leu) <=> AMP + Diphosphate + L-Leucyl-tRNA (R03657, EC 6.1.1.4). Catalysed by leucyl-tRNA synthetase: E3E15_03870.
L-Lysine => L-Lysyl-tRNA. ATP + L-Lysine + tRNA(Lys) <=> AMP + Diphosphate + L-Lysyl-tRNA (R03658, EC 6.1.1.6). Catalysed by lysyl-tRNA synthetase, class II: lysS (E3E15_07645).
L-Methionine => L-Methionyl-tRNA. ATP + L-Methionine + tRNA(Met) <=> AMP + Diphosphate + L-Methionyl-tRNA (R03659, EC 6.1.1.10). Catalysed by methionyl-tRNA synthetase: metG (E3E15_06115).
L-Methionyl-tRNA + 10-Formyltetrahydrofolate <=> Tetrahydrofolate + N-Formylmethionyl-tRNA (R03940, EC 2.1.2.9). Catalysed by methionyl-tRNA formyltransferase: E3E15_04070.
L-Phenylalanine => L-Phenylalanyl-tRNA(Phe). ATP + L-Phenylalanine + tRNA(Phe) <=> AMP + Diphosphate + L-Phenylalanyl-tRNA(Phe) (R03660, EC 6.1.1.20). Catalysed by phenylalanyl-tRNA synthetase alpha chain: pheS (E3E15_03910); phenylalanyl-tRNA synthetase beta chain: pheT (E3E15_03900).
L-Proline => L-Prolyl-tRNA(Pro). ATP + L-Proline + tRNA(Pro) <=> AMP + Diphosphate + L-Prolyl-tRNA(Pro) (R03661, EC 6.1.1.15). Catalysed by prolyl-tRNA synthetase: E3E15_02115.
L-Serine => L-Seryl-tRNA(Ser). ATP + L-Serine + tRNA(Ser) <=> AMP + Diphosphate + L-Seryl-tRNA(Ser) (R03662, EC 6.1.1.11). Catalysed by seryl-tRNA synthetase: serS (E3E15_02325).
L-Threonine => L-Threonyl-tRNA(Thr). ATP + L-Threonine + tRNA(Thr) <=> AMP + Diphosphate + L-Threonyl-tRNA(Thr) (R03663, EC 6.1.1.3). Catalysed by threonyl-tRNA synthetase: thrS (E3E15_02620).
L-Tryptophan => L-Tryptophanyl-tRNA(Trp). ATP + L-Tryptophan + tRNA(Trp) <=> AMP + Diphosphate + L-Tryptophanyl-tRNA(Trp) (R03664, EC 6.1.1.2). Catalysed by tryptophanyl-tRNA synthetase: trpS (E3E15_01300).
L-Valine => L-Valyl-tRNA(Val). ATP + L-Valine + tRNA(Val) <=> AMP + Diphosphate + L-Valyl-tRNA(Val) (R03665, EC 6.1.1.9). Catalysed by valyl-tRNA synthetase: E3E15_07775.
L-Aspartate => L-Aspartyl-tRNA(Asp). tRNA(Asp) + L-Aspartate + ATP <=> L-Aspartyl-tRNA(Asp) + Diphosphate + AMP (R05577, EC 6.1.1.12). Catalysed by aspartyl-tRNA synthetase: aspS (E3E15_00290).
L-Glutamate => L-Glutamyl-tRNA(Glu). tRNA(Glu) + L-Glutamate + ATP <=> L-Glutamyl-tRNA(Glu) + Diphosphate + AMP (R05578, EC 6.1.1.17). Catalysed by glutamyl-tRNA synthetase: gltX (E3E15_00870).
L-Serine => L-Seryl-tRNA(Sec). ATP + L-Serine + tRNA(Sec) <=> AMP + Diphosphate + L-Seryl-tRNA(Sec) (R08218, EC 6.1.1.11). Catalysed by seryl-tRNA synthetase: serS.

Other genes on the map:
E3E15_07805: tRNA-Asp [K14221]
E3E15_06460: tRNA-Trp [K14235]
